Organism: Thermoanaerobacter thermohydrosulfuricus WC1. Proteins placed by automatic annotation (unreviewed entries).

Member: glucuronate isomerase (EC 5.3.1.12). Genes: uxaC (TthWC1_1018, M8DS93)
  D-glucuronate = D-fructuronate [RHEA:13049]
  aldehydo-D-galacturonate = keto-D-tagaturonate [RHEA:27702]
Member: mannonate dehydratase (EC 4.2.1.8). Genes: uxuA (TthWC1_1014, M8CYD6)
  D-mannonate = 2-dehydro-3-deoxy-D-gluconate + H2O [RHEA:20097]

Pathway: pentose and glucuronate interconversion (carbohydrate metabolism) in Thermoanaerobacter thermohydrosulfuricus WC1.
